# Neuroactive ligand-receptor interaction - Muntiacus reevesi (Reeves' muntjac)
KEGG pathway mree04080
Organism: Muntiacus reevesi (Reeves' muntjac) (Eukaryotes > Animals > Mammals > Artiodactyla)
Projected from a reference pathway through KEGG orthologs, so not all of it need apply to this organism.
Class: Environmental Information Processing > Signaling molecules and interaction

Interactions and regulation (reference wiring, genes placed by orthology):
- Acetylcholine activates CHRM1 group (CHRM1, CHRM2, CHRM3, CHRM4, CHRM5).
- L-Adrenaline/L-Noradrenaline activates ADRA1A group (ADRA1A, ADRA1B, ADRA1D, ADRA2A, ADRA2B, ADRA2C, ADRB1, ADRB2, ADRB3).
- Dopamine activates DRD1 group (DRD1, DRD2, DRD3, DRD4, DRD5).
- 136167859 [GHRL] activates GHSR.
- KISS1 activates KISS1R.
- POMC activates MC2R/MC3R/MC4R.
- PRSS2 group (PRSS2, F2, PLG, 136170616 [PRSS1_2_3], 136170626 [PRSS1_2_3]) activates F2R group (F2R, F2RL1, F2RL2, F2RL3).
- UTS2/UTS2B activates UTS2R.
- AVP activates AVPR1A/AVPR1B/AVPR2.
- Anandamide/2-Arachidonoylglycerol activates CNR1/CNR2.
- 2-Acetyl-1-alkyl-sn-glycero-3-phosphocholine activates PTAFR.
- IAPP/136174525 [CALC] activates CALCR/CALCRL.
- CRH group (CRH, UCN, UCN3, UCN2) activates CRHR1/CRHR2.
- Calcitonin activates CALCR/CALCRL.
- SLURP1 group (SLURP1, LYPD6, LYPD6B, LYNX1) activates CHRNA1 group (CHRNA1, CHRNA2, CHRNA3, CHRNA4, CHRNA5, CHRNA6, CHRNA9, CHRNA10, CHRNB1, CHRNB2, CHRNB3, CHRNB4, CHRND, CHRNE, 136147361 [CHRNA7], 136163157 [CHRNG]).
- N-Acetylaspartylglutamate activates GRIN1 group (GRIN1, GRIN2A, GRIN2B, GRIN2C, GRIN2D, GRIN3A, GRIN3B).
- 4-Aminobutanoate activates GABRA5 group (GABRA5, GABRA4, GABRA2, GABRA3, GABRA6, GABRA1, GABRB3, GABRB1, GABRB2, GABRD, GABRE, GABRG3, GABRG1, GABRG2, GABRP, GABRR2, GABRR1, GABRR3, GABRQ).
- Acetylcholine activates CHRNA1 group.
- Serotonin activates HTR1A group (HTR1A, HTR1B, HTR1E, HTR1F, HTR1D, HTR2A, HTR2C, HTR2B, HTR4, HTR5A, HTR6, HTR7, 136165258 [HTR5]).
- Histamine activates HRH1/HRH2/HRH3.
- MLN activates MLNR.
- NMU/NMS activates NMUR1/NMUR2.
- NPVF activates NPFFR1/NPFFR2.
- PRLH activates PRLHR.
- GNRH1/136157152 [GNRH] activates GNRHR.
- TRH activates TRHR.
- GIP activates GIPR.
- GCG activates GCGR.
- GCG activates GLP1R/GLP2R.
- ATP/UTP/ADP activates P2RX2 group (P2RX2, P2RX3, P2RX4, P2RX5, P2RX7, P2RX6).
- L-Glutamate activates GRIA1 group (GRIA1, GRIA2, GRIA3, GRIA4, GRIK1, GRIK2, GRIK3, GRIK4, GRIK5, GRID2, GRIN1, GRIN2A, GRIN2B, GRIN2C, GRIN2D, GRIN3A, GRIN3B).
- L-Aspartate activates GRIA1 group.
- L-Cysteate activates GRIA1 group.
- L-Homocysteic acid activates GRIA1 group.
- APELA activates APLNR.
- AGT activates AGTR1/AGTR2.
- APLN activates APLNR.
- NPY/PPY activates NPY1R group (NPY1R, NPY4R2, NPY5R, GPR83).
- NPB activates NPBWR1/NPBWR2.
- FSHB/CGA/136174572 [FSHB] activates FSHR.
- LHB/CGA activates LHCGR.
- TSHB/CGA activates TSHR.
- GPHA2/GPHB5 activates TSHR.
- Melatonin activates MTNR1A/MTNR1B/GPR50.
- 1-Acyl-sn-glycerol 3-phosphate activates LPAR4 group (LPAR4, LPAR1, LPAR2, LPAR3).
- GHRH activates GHRHR.
- PTH/PTH2 activates PTH1R.
- ADCYAP1 activates ADCYAP1R1.
- Glycine activates GLRA1 group (GLRA1, GLRA2, GLRA3, GLRB).
- beta-Alanine activates GLRA1 group.
- Taurine activates GLRA1 group.
- N-Arachidonyldopamine activates TRPV1.
- NMB/GRP activates NMBR/GRPR/BRS3.
- KNG1 activates BDKRB1/BDKRB2.
- C3 activates C3AR1.
- Bombesin activates NMBR/GRPR/BRS3.
- NTS activates NTSR1.
- POMC/PDYN activates OPRD1 group (OPRD1, OPRK1, OPRM1, OPRL1).
- Morphine activates OPRD1 group.
- Endomorphin-1/Endomorphin-2 activates OPRD1 group.
- Prostaglandin D2 activates PTGDR.
- Prostaglandin E2 activates PTGER1 group (PTGER1, PTGER2, PTGER3, PTGER4).
- Sphingosine 1-phosphate/Sphinganine 1-phosphate activates S1PR1 group (S1PR1, S1PR2, S1PR4, S1PR5).
- Leukotriene B4 activates LTB4R2.
- SCT activates SCTR.
- VIP activates VIPR1.
- N-Oleoyldopamine activates TRPV1.
- Anandamide activates TRPV1.
- Porphyrin activates TSPO2/TSPO.
- Palmitoylethanolamide activates TRPV1.
- C5 activates C5AR1.
- CCK activates CCKAR/CCKBR.
- OXT activates OXTR.
- SST activates SSTR1 group (SSTR1, SSTR2, SSTR3, SSTR5).
- HCRT activates HCRTR1/HCRTR2.
- Prostaglandin F2alpha activates PTGFR.
- Prostaglandin I2 activates PTGIR.
- Thromboxane A2 activates TBXA2R.
- AGT activates MAS1.
- RLN3/INSL3/INSL5 activates RXFP1/RXFP3/136146946 [RXFP3].
- L-Glutamate/L-Aspartate/L-Cysteate activates GRM1 group (GRM1, GRM2, GRM3, GRM4, GRM5, GRM6, GRM7, GRM8).
- 136149199 [GH] activates GHR.
- Cortisol activates NR3C1.
- Triiodothyronine/Thyroxine activates THRA/THRB.
- EDN1/EDN3 activates EDNRA.
- GAL activates GALR1.
- SPX activates GALR1.
- TAC1/TAC4 activates TACR1.
- TAC1 activates TACR2.
- TAC3 activates TACR3.
- Adenosine activates ADORA1 group (ADORA1, ADORA2A, ADORA2B, ADORA3).
- ATP/UTP/ADP activates P2RY2 group (P2RY2, P2RY1, P2RY4, LPAR6, LPAR4, GPR35, P2RY8, P2RY11, P2RY13, 136153896 [P2RY10]).
- Leukotriene C4/Leukotriene D4/Leukotriene E4 activates CYSLTR1/CYSLTR2.
- 4-Aminobutanoate activates GABBR2/GABBR1/GPR156.
- LEP activates LEPR.
- 136151237 [PRL] group (136151237 [PRL], 136151346 [PRL], 136151347 [PRL], 136151424 [PRL], 136151513 [PRL], 136151747 [PRL]) activates PRLR.
- Progesterone activates PGRMC2/PGRMC1.
- Progesterone activates PAQR9.
- Progesterone activates PGRMC2/PGRMC1.

Genes:
- 136170616: serine protease 1 [K01312; EC 3.4.21.4]
- 136170626: serine protease 1-like [K01312; EC 3.4.21.4]
- PRSS2 (136170777): (RefSeq) trypsin-2 [K01312; EC 3.4.21.4]
- F2 (136175118): (RefSeq) prothrombin [K01313; EC 3.4.21.5]
- PLG (136165087): (RefSeq) plasminogen isoform X1 [K01315; EC 3.4.21.7]
- KNG1 (136173739): (RefSeq) kininogen-1 isoform X1 [K03898]
- F2R (136172204): coagulation factor II (thrombin) receptor [K03914]
- BDKRB1 (136146907): bradykinin receptor B1 [K03915]
- BDKRB2 (136146908): bradykinin receptor B2 [K03916]
- C3 (136155799): (RefSeq) complement C3 [K03990]
- C5 (136176665): complement component 5 [K03994]
- C3AR1 (136160000): C3a anaphylatoxin chemotactic receptor [K04009]
- C5AR1 (136161491): C5a anaphylatoxin chemotactic receptor 1 [K04010]
- CHRM1 (136168842): muscarinic acetylcholine receptor M1 [K04129]
- CHRM2 (136170597): muscarinic acetylcholine receptor M2 [K04130]
- CHRM3 (136159714): muscarinic acetylcholine receptor M3 [K04131]
- CHRM4 (136175090): muscarinic acetylcholine receptor M4 [K04132]
- CHRM5 (136172360): muscarinic acetylcholine receptor M5 [K04133]
- ADRA1A (136176505): adrenergic receptor alpha-1A [K04135]
- ADRA1B (136168650): adrenergic receptor alpha-1B [K04136]
- ADRA1D (136159358): adrenergic receptor alpha-1D [K04137]
- ADRA2A (136158320): adrenergic receptor alpha-2A [K04138]
- ADRA2B (136164604): adrenergic receptor alpha-2B [K04139]
- ADRA2C (136152838): adrenergic receptor alpha-2C [K04140]
- ADRB1 (136158325): adrenergic receptor beta-1 [K04141]
- ADRB2 (136168443): adrenergic receptor beta-2 [K04142]
- ADRB3 (136176748): adrenergic receptor beta-3 [K04143]
- DRD1 (136171825): dopamine receptor D1 [K04144]
- DRD2 (136174309): dopamine receptor D2 [K04145]
- DRD3 (136173475): dopamine receptor D3 [K04146]
- DRD4 (136169572): dopamine receptor D4 [K04147]
- HRH1 (136166916): histamine receptor H1 [K04149]
- HRH2 (136171848): histamine receptor H2 [K04150]
- HRH3 (136157914): histamine receptor H3 [K04151]
- HTR1A (136146702): 5-hydroxytryptamine receptor 1 [K04153]
- HTR1B (136150832): 5-hydroxytryptamine receptor 1 [K04153]
- HTR1E (136150917): 5-hydroxytryptamine receptor 1 [K04153]
- HTR1F (136152470): 5-hydroxytryptamine receptor 1 [K04153]
- HTR1D (136163082): 5-hydroxytryptamine receptor 1 [K04153]
- HTR2A (136144190): 5-hydroxytryptamine receptor 2 [K04157]
- HTR2C (136154139): 5-hydroxytryptamine receptor 2 [K04157]
- HTR2B (136163174): 5-hydroxytryptamine receptor 2 [K04157]
- HTR4 (136168429): 5-hydroxytryptamine receptor 4 [K04160]
- 136165258: 5-hydroxytryptamine receptor 5 [K04161]
- HTR5A (136170688): 5-hydroxytryptamine receptor 5 [K04161]
- HTR6 (136164664): 5-hydroxytryptamine receptor 6 [K04162]
- HTR7 (136158224): 5-hydroxytryptamine receptor 7 [K04163]
- AGTR1 (136173129): angiotensin II receptor type 1 [K04166]
- AGTR2 (136153744): angiotensin II receptor type 2 [K04167]
- NMBR (136163323): neuromedin B receptor [K04168]
- GRPR (136153373): gastrin-releasing peptide receptor [K04169]
- BRS3 (136154178): bombesin receptor subtype-3 [K04170]
- APLNR (136175142): apelin receptor [K04174]
- CCKAR (136148041): cholecystokinin A receptor [K04194]
- CCKBR (136174571): cholecystokinin B receptor [K04195]
- EDNRA (136145860): endothelin receptor type A [K04197]
- MC2R (136167897): melanocortin 2 receptor [K04200]
- MC3R (136157931): melanocortin 3 receptor [K04201]
- MC4R (136167685): melanocortin 4 receptor [K04202]
- NPY1R (136147926): neuropeptide Y receptor type 1 [K04204]
- NPY4R2 (136158167): neuropeptide Y receptor type 4 [K04206]
- NPY5R (136148062): neuropeptide Y receptor type 5 [K04207]
- GPR83 (136174369): G protein-coupled receptor 83 [K04210]
- NTSR1 (136157911): neurotensin receptor 1 [K04211]
- OPRD1 (136163138): delta-type opioid receptor [K04213]
- OPRK1 (136145005): kappa-type opioid receptor [K04214]
- OPRM1 (136165122): mu-type opioid receptor [K04215]
- OPRL1 (136157892): nociceptin receptor [K04216]
- SSTR1 (136147116): somatostatin receptor 1 [K04217]
- SSTR2 (136150228): somatostatin receptor 2 [K04218]
- SSTR3 (136159393): somatostatin receptor 3 [K04219]
- SSTR5 (136158430): somatostatin receptor 5 [K04221]
- TACR1 (136163012): tachykinin receptor 1 [K04222]
- TACR2 (136159823): tachykinin receptor 2 [K04223]
- TACR3 (136148045): tachykinin receptor 3 [K04224]
- AVPR1A (136167258): arginine vasopressin receptor 1A [K04226]
- AVPR1B (136169331): arginine vasopressin receptor 1B [K04227]
- AVPR2 (136154094): arginine vasopressin receptor 2 [K04228]
- OXTR (136166657): oxytocin receptor [K04229]
- GALR1 (136166201): galanin receptor 1 [K04230]
- F2RL1 (136172162): coagulation factor II (thrombin) receptor-like 1 [K04234]
- F2RL2 (136171805): coagulation factor II (thrombin) receptor-like 2 [K04235]
- F2RL3 (136165441): coagulation factor II (thrombin) receptor-like 3 [K04236]
- HCRTR1 (136164792): hypocretin (orexin) receptor 1 [K04238]
- HCRTR2 (136151750): hypocretin (orexin) receptor 2 [K04239]
- NPFFR1 (136158111): neuropeptide FF receptor 1 [K04240]
- UTS2R (136149045): urotensin 2 receptor [K04241]
- FSHR (136162927): follicle stimulating hormone receptor [K04247]
- LHCGR (136164401): lutropin-choriogonadotropic hormone receptor [K04248]
- TSHR (136171794): thyrotropin receptor [K04249]
- PTGER1 (136155640): prostaglandin E receptor 1 [K04258]
- PTGER2 (136171756): prostaglandin E receptor 2 [K04259]
- PTGER3 (136150220): prostaglandin E receptor 3 [K04260]
- PTGER4 (136146625): prostaglandin E receptor 4 [K04261]
- PTGFR (136149824): prostaglandin F receptor [K04262]
- PTGIR (136158833): prostacyclin receptor [K04263]
- TBXA2R (136155870): thromboxane A2 receptor [K04264]
- ADORA1 (136169923): adenosine receptor A1 [K04265]
- ADORA2A (136145640): adenosine receptor A2a [K04266]
- ADORA2B (136149135): adenosine receptor A2b [K04267]
- ADORA3 (136162862): adenosine receptor A3 [K04268]
- P2RY2 (136174339): P2Y purinoceptor 2 [K04269]
- P2RY1 (136173437): P2Y purinoceptor 1 [K04270]
- P2RY4 (136153551): P2Y purinoceptor 4 [K04271]
- LPAR6 (136144446): lysophosphatidic acid receptor 6 [K04273]
- 136153896: P2Y purinoceptor 10 [K04274]
- LPAR4 (136153770): lysophosphatidic acid receptor 4 [K04275]
- GPR35 (136165117): C-X-C chemokine receptor type 8 [K04276]
- CNR1 (136150838): cannabinoid receptor 1 [K04277]
- CNR2 (136163341): cannabinoid receptor 2 [K04278]
- PTAFR (136163132): platelet-activating factor receptor [K04279]
- GNRHR (136152991): gonadotropin-releasing hormone receptor [K04280]
- TRHR (136145273): thyrotropin-releasing hormone receptor [K04282]
- GHSR (136172964): growth hormone secretagogue receptor [K04284]
- MTNR1A (136176873): melatonin receptor type 1A [K04285]
- MTNR1B (136169531): melatonin receptor type 1B [K04286]
- GPR50 (136154785): G protein-coupled receptor 50 [K04287]
- S1PR1 (136148360): sphingosine 1-phosphate receptor 1 [K04288]
- LPAR1 (136176262): lysophosphatidic acid receptor 1 [K04289]
- LPAR2 (136165260): lysophosphatidic acid receptor 2 [K04291]
- S1PR2 (136166447): sphingosine 1-phosphate receptor 2 [K04292]
- S1PR4 (136166950): sphingosine 1-phosphate receptor 4 [K04293]
- LPAR3 (136163636): lysophosphatidic acid receptor 3 [K04294]
- S1PR5 (136155732): sphingosine 1-phosphate receptor 5 [K04295]
- LTB4R2 (136171445): leukotriene B4 receptor 2 [K04297]
- MAS1 (136162838): proto-oncogene Mas [K04303]
- RXFP1 (136145540): relaxin family peptide receptor 1 [K04306]
- PRLHR (136158341): prolactin releasing hormone receptor [K04314]
- MCHR1 (136160365): melanin-concentrating hormone receptor 1 [K04320]
- CYSLTR1 (136153611): cysteinyl leukotriene receptor 1 [K04322]
- CYSLTR2 (136144255): cysteinyl leukotriene receptor 2 [K04323]
- PTGDR (136171852): prostaglandin D2 receptor [K04332]
- CALCR (136171090): calcitonin receptor [K04576]
- CALCRL (136165454): calcitonin receptor-like [K04577]
- CRHR1 (136149264): corticotropin releasing hormone receptor 1 [K04578]
- CRHR2 (136170529): corticotropin releasing hormone receptor 2 [K04579]
- GIPR (136157520): gastric inhibitory polypeptide receptor [K04580]
- GLP1R (136151425): glucagon-like peptide 1 receptor [K04581]
- GLP2R (136150154): glucagon-like peptide 2 receptor [K04582]
- GCGR (136149004): glucagon receptor [K04583]
- GHRHR (136170911): growth hormone releasing hormone receptor [K04584]
- PTH1R (136166888): parathyroid hormone receptor 1 [K04585]
- ADCYAP1R1 (136170732): pituitary adenylate cyclase-activating polypeptide type I receptor [K04587]
- SCTR (136163391): secretin receptor [K04588]
- VIPR1 (136167748): vasoactive intestinal peptide receptor 1 [K04589]
- GRM1 (136163320): metabotropic glutamate receptor 1 [K04603]
- GRM5 (136168834): metabotropic glutamate receptor 5 [K04604]
- GRM2 (136167811): metabotropic glutamate receptor 2 [K04605]
- GRM3 (136170965): metabotropic glutamate receptor 3 [K04606]
- GRM4 (136151441): metabotropic glutamate receptor 4 [K04607]
- GRM6 (136153389): metabotropic glutamate receptor 6 [K04608]
- GRM7 (136167762): metabotropic glutamate receptor 7 [K04609]
- GRM8 (136170698): metabotropic glutamate receptor 8 [K04610]
- GABBR2 (136148455): gamma-aminobutyric acid type B receptor [K04615]
- GABBR1 (136151339): gamma-aminobutyric acid type B receptor [K04615]
- GPR156 (136173712): gamma-aminobutyric acid type B receptor-like [K04617]
- CHRNA1 (136163479): nicotinic acetylcholine receptor alpha-1 [K04803]
- CHRNA2 (136176573): nicotinic acetylcholine receptor alpha-2 [K04804]
- CHRNA3 (136147322): nicotinic acetylcholine receptor alpha-3 [K04805]
- CHRNA4 (136157904): nicotinic acetylcholine receptor alpha-4 [K04806]
- CHRNA5 (136147323): nicotinic acetylcholine receptor alpha-5 [K04807]
- CHRNA6 (136176636): nicotinic acetylcholine receptor alpha-6 [K04808]
- 136147361: nicotinic acetylcholine receptor alpha-7 [K04809]
- CHRNA9 (136148078): nicotinic acetylcholine receptor alpha-9 [K04810]
- CHRNA10 (136175764): nicotinic acetylcholine receptor alpha-10 [K04811]
- CHRNB1 (136149955): nicotinic acetylcholine receptor beta-1 [K04812]
- CHRNB2 (136161418): nicotinic acetylcholine receptor beta-2 [K04813]
- CHRNB3 (136176632): nicotinic acetylcholine receptor beta-3 [K04814]
- CHRNB4 (136147176): nicotinic acetylcholine receptor beta-4 [K04815]
- CHRND (136163158): nicotinic acetylcholine receptor delta [K04816]
- CHRNE (136149186): nicotinic acetylcholine receptor epsilon [K04817]
- 136163157: nicotinic acetylcholine receptor gamma [K04818]
- NMUR1 (136164099): neuromedin U receptor 1 [K05052]
- NMUR2 (136168529): neuromedin U receptor 2 [K05053]
- MCHR2 (136150712): melanin-concentrating hormone receptor 2 [K05054]
- LEPR (136163825): leptin receptor [K05062]
- GHR (136146456): growth hormone receptor [K05080]
- PRLR (136146475): prolactin receptor [K05081]
- GABRA5 (136147150): gamma-aminobutyric acid receptor subunit alpha [K05175]
- GABRA4 (136147948): gamma-aminobutyric acid receptor subunit alpha [K05175]
- GABRA2 (136147970): gamma-aminobutyric acid receptor subunit alpha [K05175]
- GABRA3 (136153325): gamma-aminobutyric acid receptor subunit alpha [K05175]
- GABRA6 (136168769): gamma-aminobutyric acid receptor subunit alpha [K05175]
- GABRA1 (136168779): gamma-aminobutyric acid receptor subunit alpha [K05175]
- GABRB3 (136147227): gamma-aminobutyric acid receptor subunit beta [K05181]
- GABRB1 (136147944): gamma-aminobutyric acid receptor subunit beta [K05181]
- GABRB2 (136168748): gamma-aminobutyric acid receptor subunit beta [K05181]
- GABRD (136169447): gamma-aminobutyric acid receptor subunit delta [K05184]
- GABRE (136154065): gamma-aminobutyric acid receptor subunit epsilon [K05185]
- GABRG3 (136147184): gamma-aminobutyric acid receptor subunit gamma [K05186]
- GABRG1 (136147963): gamma-aminobutyric acid receptor subunit gamma [K05186]
- GABRG2 (136168786): gamma-aminobutyric acid receptor subunit gamma [K05186]
- GABRP (136146697): gamma-aminobutyric acid receptor subunit pi [K05189]
- GABRR2 (136150763): gamma-aminobutyric acid receptor subunit rho [K05190]
- GABRR1 (136150776): gamma-aminobutyric acid receptor subunit rho [K05190]
- GABRR3 (136152489): gamma-aminobutyric acid receptor subunit rho [K05190]
- GABRQ (136154809): gamma-aminobutyric acid receptor subunit theta [K05192]
- GLRA1 (136168520): glycine receptor alpha-1 [K05193]
- GLRA2 (136153638): glycine receptor alpha-2 [K05194]
- GLRA3 (136148580): glycine receptor alpha-3 [K05195]
- GLRB (136145842): glycine receptor beta [K05196]
- GRIA1 (136156304): glutamate receptor 1 [K05197]
- GRIA2 (136145608): glutamate receptor 2 [K05198]
- GRIA3 (136153341): glutamate receptor 3 [K05199]
- GRIA4 (136174161): glutamate receptor 4 [K05200]
- GRIK1 (136152282): glutamate receptor, ionotropic kainate 1 [K05201]
- GRIK2 (136150650): glutamate receptor, ionotropic kainate 2 [K05202]
- GRIK3 (136164759): glutamate receptor, ionotropic kainate 3 [K05203]
- GRIK4 (136174202): glutamate receptor, ionotropic kainate 4 [K05204]
- GRIK5 (136161375): glutamate receptor, ionotropic kainate 5 [K05205]
- GRID2 (136148000): glutamate receptor delta-2 subunit [K05207]
- GRIN1 (136162617): glutamate receptor ionotropic, NMDA 1 [K05208]
- GRIN2A (136158471): glutamate receptor ionotropic, NMDA 2A [K05209]
- GRIN2B (136159674): glutamate receptor ionotropic, NMDA 2B [K05210]
- GRIN2C (136149385): glutamate receptor ionotropic, NMDA 2C [K05211]
- GRIN2D (136158856): glutamate receptor ionotropic, NMDA 2D [K05212]
- GRIN3A (136176812): glutamate receptor ionotropic, NMDA 3A [K05213]
- GRIN3B (136156063): glutamate receptor ionotropic, NMDA 3B [K05214]
- P2RX2 (136145780): P2X purinoceptor 2 [K05216]
- P2RX3 (136174871): P2X purinoceptor 3 [K05217]
- P2RX4 (136145700): P2X purinoceptor 4 [K05218]
- P2RX5 (136149400): P2X purinoceptor 5 [K05219]
- P2RX7 (136145691): P2X purinoceptor 7 [K05220]
- P2RX6 (136145673): P2X purinoceptor 6 [K05221]
- TRPV1 (136149599): transient receptor potential cation channel subfamily V member 1 [K05222]
- NMB (136147073): neuromedin B [K05223]
- GRP (136167683): gastrin-releasing peptide [K05224]
- APLN (136153175): apelin [K05225]
- CCK (136166210): cholecystokinin [K05226]
- EDN3 (136157921): endothelin-3 [K05227]
- POMC (136162744): proopiomelanocortin [K05228]
- NPY (136170699): neuropeptide Y [K05232]
- PPY (136150117): pancreatic polypeptide [K05234]
- NTS (136167030): neurotensin [K05235]
- SST (136173674): somatostatin [K05237]
- TAC1 (136170800): tachykinin 1 [K05239]
- TAC3 (136166170): tachykinin 3 [K05240]
- TAC4 (136150142): tachykinin 4 [K05241]
- AVP (136157879): arginine vasopressin [K05242]
- OXT (136157880): oxytocin-neurophysin 1 [K05243]
- GAL (136169846): galanin [K05244]
- HCRT (136150271): hypocretin (orexin) neuropeptide [K05246]
- UTS2 (136169989): urotensin 2 [K05248]
- NMU (136153005): neuromedin U [K05249]
- 136174572: follitropin subunit beta [K05250]
- FSHB (136174574): follitropin subunit beta [K05250]
- TSHB (136162737): thyrotropin subunit beta [K05251]
- 136157152: gonadotropin-releasing hormone [K05252]
- GNRH1 (136176651): gonadotropin-releasing hormone [K05252]
- TRH (136166255): thyrotropin-releasing hormone [K05253]
- 136167859: ghrelin [K05254]
- CRH (136145217): corticotropin-releasing hormone [K05256]
- UCN3 (136157846): urocortin 2/3 [K05257]
- UCN2 (136166648): urocortin 2/3 [K05257]
- GIP (136150141): gastric inhibitory polypeptide [K05258]
- GCG (136163451): glucagon [K05259]
- GHRH (136157187): growth hormone-releasing hormone [K05260]
- PTH (136174022): parathyroid hormone [K05261]
- ADCYAP1 (136167876): pituitary adenylate cyclase-activating polypeptide [K05262]
- SCT (136169825): secretin [K05263]
- VIP (136163310): vasoactive intestinal peptide [K05264]
- MLN (136151849): motilin [K05265]
- MLNR (136144085): motilin receptor [K05266]
- NPB (136150303): preproneuropeptide B [K05267]
- NPBWR1 (136144680): neuropeptides B/W receptor 1 [K05268]
- PRLH (136164972): prolactin-releasing peptide [K05269]
- LEP (136171022): leptin [K05424]
- 136149199: growth hormone [K05438]
- 136151237: placental prolactin-related protein 3-like [K05439]
- 136151346: LOW QUALITY PROTEIN: placental prolactin-related protein 4-like [K05439]
- 136151347: chorionic somatomammotropin hormone 2-like [K05439]
- 136151424: LOW QUALITY PROTEIN: chorionic somatomammotropin hormone 2-like [K05439]
- 136151513: prolactin isoform X1 [K05439]
- 136151747: chorionic somatomammotropin hormone 1-like [K05439]
- THRA (136150242): thyroid hormone receptor alpha [K05547]
- TSPO2 (136151166): translocator protein [K05770]
- TSPO (136160457): translocator protein [K05770]
- NR3C1 (136156241): glucocorticoid receptor [K05771]
- DRD5 (136153059): dopamine receptor D5 [K05840]
- IAPP (136165834): islet amyloid polypeptide [K08039]
- THRB (136176875): thyroid hormone receptor beta [K08362]
- KISS1R (136167715): KISS1 receptor [K08374]
- NPFFR2 (136152624): neuropeptide FF receptor 2 [K08375]
- NPSR1 (136170980): neuropeptide S receptor [K08376]
- NPBWR2 (136157890): neuropeptides B/W receptor 2 [K08377]
- P2RY8 (136154198): P2Y purinoceptor 8 [K08386]
- P2RY11 (136166431): P2Y purinoceptor 11 [K08387]
- P2RY13 (136173694): P2Y purinoceptor 13 [K08388]
- RXFP3 (136146469): relaxin family peptide receptor 3 [K08397]
- 136146946: relaxin family peptide receptor 3 [K08397]
- LHB (136158870): lutropin subunit beta [K08521]
- CGA (136150888): glycoprotein hormones alpha chain [K08522]
- AGT (136159772): angiotensinogen [K09821]
- 136174525: calcitonin receptor-stimulating peptide 2-like isoform X1 [K12332]
- PDYN (136157887): proenkephalin B (prodynorphin) [K15840]
- EDN1 (136151419): endothelin-1 [K16366]
- PGRMC2 (136145507): (RefSeq) membrane-associated progesterone receptor component 2 [K17278]
- PGRMC1 (136153728): (RefSeq) membrane-associated progesterone receptor component 1 [K17278]
- INSL3 (136165337): insulin-like 3 [K21999]
- RLN3 (136155653): relaxin 3 [K22000]
- INSL5 (136163813): insulin-like 5 [K22001]
- KISS1 (136169582): metastasis-suppressor KiSS-1 [K23140]
- UCN (136163987): urocortin [K23142]
- PTH2 (136158878): tuberoinfundibular peptide of 39 residues [K23143]
- SLURP1 (136144756): secreted Ly-6/uPAR-related protein 1 [K23681]
- UTS2B (136173012): urotensin-2B [K24267]
- APELA (136147995): apelin receptor early endogenous ligand [K25355]
- LYPD6 (136163425): Ly-6/uPAR domain-containing protein 6 [K25367]
- LYPD6B (136165298): Ly-6/uPAR domain-containing protein 6B [K25368]
- LYNX1 (136145065): Ly-6/neurotoxin-like protein 1 [K25369]
- GPHA2 (136169707): glycoprotein hormone alpha-2 [K25483]
- GPHB5 (136171583): glycoprotein hormone beta-5 [K25484]
- NMS (136164048): neuromedin S [K25690]
- NPVF (136171183): pro-FMRFamide-related neuropeptide VF [K25692]
- SPX (136159526): spexin [K25694]
- PAQR9 (136173301): membrane progestin receptor epsilon [K26170]
- OGFRL1 (136150636): opioid growth factor receptor [K27951]
- OGFR (136157909): opioid growth factor receptor [K27951]
